MapMan bin: Cytoskeleton organisation > actin and tubulin folding > post-CCT Tubulin folding pathway
Species: Trochodendron aralioides
Database: MapMan bin assignment (PLAZA 5.0)
Identifier: 20.3.3
Parent bin: Cytoskeleton organisation > actin and tubulin folding
Child terms with annotated genes: Cytoskeleton organisation > actin and tubulin folding > post-CCT Tubulin folding pathway > TFC tubulin folding cofactors (5); Cytoskeleton organisation > actin and tubulin folding > post-CCT Tubulin folding pathway > tubulin folding cofactor (ARL2) (2)

Cytoskeleton organisation > actin and tubulin folding > post-CCT Tubulin folding pathway > TFC tubulin folding cofactors (5):
- TAR374G1537
- TAR381G0927
- TAR381G1540
- TAR629G2829
- TAR633G0311

Cytoskeleton organisation > actin and tubulin folding > post-CCT Tubulin folding pathway > tubulin folding cofactor (ARL2) (2):
TAR381G0235, TAR625G0429
